A KEGG organism pathway
Organism: Bombus vancouverensis nearcticus (Eukaryotes > Animals > Insects > Hymenoptera)
Projected from a reference pathway through KEGG orthologs, so not all of it need apply to this organism.

## Interactions and regulation (reference wiring, genes placed by orthology)
  Cbp80 binds Cbp20 and Upf1.
  Cpsf5 binds Cpsf6.
  cbc binds Pcf11.
  The complex of Fip1 + Cpsf73 + CPSF2 + CPSF1 + Clp binds the complex of Wdr33 + Wdr82 + 117155714 [PPP1C]/117158842 [PPP1C] + Ssu72.
  117154486 [NXF]/117158606 [NXF]/117159202 [NXF] binds Nxt1.
  Sym binds the complex of CstF50 + CstF64 + su(f).
  Hrb27C/Rbp6/msi binds pAbp.
  eRF1 binds the complex of Upf1 + Upf2 + Upf3.
  The complex of Upf1 + Upf2 + Upf3 binds eRF3.
  eRF3 binds pAbp.
  nonC binds mts group (mts, tws, wdb, Pp2A-29B, 117156130 [PPP2R3], 117159929 [PPP2R5]) and 117153782 [SMG7].
  nonC activates Upf1 by phosphorylation and binding.
  117153782 [SMG7] binds Smg5 and Upf1.
  Smg5 binds Upf1.
  mts group binds Smg5 and 117165896 [SMG6].
  117165896 [SMG6] binds Upf1.
  HBS1 binds pelo.

## Genes
  Cbp80 (117166797): nuclear cap-binding protein subunit 1 [K12882]
  Cbp20 (117159550): nuclear cap-binding protein subunit 2 isoform X1 [K12883]
  Upf3 (117158424): regulator of nonsense transcripts 3A-like [K14328]
  tsu (117165040): RNA-binding protein 8A [K12876]
  mago (117154221): protein mago nashi homolog [K12877]
  btz (117164692): protein CASC3 isoform X1 [K14323]
  117156371: eukaryotic initiation factor 4A-III [K13025; EC 5.6.2.7]
  Bin1 (117165034): histone deacetylase complex subunit SAP18 [K14324]
  Pnn (117156070): pinin [K13114]
  Acn (117159586): apoptotic chromatin condensation inducer in the nucleus isoform X1 [K12875]
  117160883: RNA-binding protein with serine-rich domain 1-A-like [K14325]
  Ref1 (117159770): THO complex subunit 4 [K12881]
  Dbp80 (117163611): DEAD-box helicase Dbp80 [K18655; EC 5.6.2.7]
  Gle1 (117159934): nucleoporin Gle1 isoform X1 [K18723]
  117154486: nuclear RNA export factor 1-like [K14284]
  117158606: nuclear RNA export factor 1-like [K14284]
  117159202: nuclear RNA export factor 2-like [K14284]
  Nxt1 (117159108): NTF2-related export protein [K14285]
  Hel25E (117163683): ATP-dependent RNA helicase WM6 isoform X1 [K12812; EC 5.6.2.7]
  Pym (117154804): partner of Y14 and mago [K14294]
  Srrm1 (117156089): serine/arginine repetitive matrix protein 1 isoform X1 [K13171]
  mRNA-cap (117160926): mRNA-capping enzyme [K13917; EC 2.7.7.50, 3.6.1.74]
  Rnmt (117156749): mRNA cap guanine-N7 methyltransferase [K00565; EC 2.1.1.56]
  117160922: RNA-binding protein cabeza-like isoform X1 [K13098]
  TBPH (117161057): TAR DNA-binding protein 43 isoform X1 [K23600]
  Cpsf5 (117153686): cleavage and polyadenylation specificity factor subunit 5 [K14397]
  Cpsf6 (117163271): cleavage and polyadenylation specificity factor subunit CG7185-like isoform X1 [K14398]
  hrg (117164221): poly(A) polymerase type 3 [K14376; EC 2.7.7.19]
  cbc (117154561): protein CLP1 homolog [K14399; EC 2.7.1.78]
  Pcf11 (117155618): uncharacterized protein LOC117155618 isoform X1 [K14400]
  CPSF1 (117157979): cleavage and polyadenylation specificity factor subunit 1 [K14401]
  CPSF2 (117158204): probable cleavage and polyadenylation specificity factor subunit 2 [K14402]
  Cpsf73 (117163441): cleavage and polyadenylation specificity factor 73 [K14403; EC 3.1.27.-]
  Clp (117165050): cleavage and polyadenylation specificity factor subunit 4 [K14404]
  Fip1 (117156163): pre-mRNA 3'-end-processing factor FIP1 [K14405]
  Wdr33 (117159041): uncharacterized protein LOC117159041 [K15542]
  Wdr82 (117163684): WD repeat-containing protein 82 [K14962]
  117155714: serine/threonine-protein phosphatase alpha-2 isoform [K06269; EC 3.1.3.16]
  117158842: serine/threonine-protein phosphatase PP1-beta catalytic subunit isoform X1 [K06269; EC 3.1.3.16]
  Ssu72 (117159157): RNA polymerase II subunit [K15544; EC 3.1.3.16]
  CstF50 (117160391): cleavage stimulation factor subunit 1 [K14406]
  CstF64 (117163378): cleavage stimulation factor subunit 2 isoform X1 [K14407]
  su(f) (117157071): protein suppressor of forked [K14408]
  Sym (117160948): symplekin [K06100]
  Hrb27C (117153206): heterogeneous nuclear ribonucleoprotein 27C-like isoform X1 [K14411]
  Rbp6 (117160263): RNA-binding protein Musashi homolog Rbp6 isoform X1 [K14411]
  msi (117161863): RNA-binding protein Musashi homolog 2 isoform X1 [K14411]
  pAbp (117158633): polyadenylate-binding protein 1 [K13126]
  eRF1 (117159449): eukaryotic peptide chain release factor subunit 1 isoform X1 [K03265]
  eRF3 (117166619): eukaryotic peptide chain release factor GTP-binding subunit ERF3A [K03267]
  Upf1 (117156587): regulator of nonsense transcripts 1 [K14326; EC 5.6.2.5, 5.6.2.3]
  Upf2 (117157985): regulator of nonsense transcripts 2 [K14327]
  nonC (117155240): serine/threonine-protein kinase SMG1 isoform X1 [K08873; EC 2.7.11.1]
  117153782: protein SMG7-like [K14409]
  Smg5 (117163288): protein SMG5 [K11125]
  117165896: telomerase-binding protein EST1A-like isoform X1 [K11124; EC 3.1.-.-]
  mts (117159580): serine/threonine-protein phosphatase 2A catalytic subunit alpha isoform [K04382; EC 3.1.3.16]
  Pp2A-29B (117161534): serine/threonine-protein phosphatase 2A 65 kDa regulatory subunit [K03456]
  tws (117166282): serine/threonine-protein phosphatase 2A 55 kDa regulatory subunit [K04354]
  117156130: uncharacterized protein LOC117156130 isoform X1 [K11583]
  117159929: serine/threonine-protein phosphatase 2A 56 kDa regulatory subunit gamma isoform-like isoform X1 [K11584]
  wdb (117160140): serine/threonine-protein phosphatase 2A 56 kDa regulatory subunit epsilon isoform-like [K11584]
  HBS1 (117159366): HBS1-like protein isoform X1 [K14416]
  pelo (117154148): LOW QUALITY PROTEIN: protein pelota [K06965]

This pathway is mRNA surveillance pathway - Bombus vancouverensis nearcticus.
KEGG pathway bvan03015
Class: Genetic Information Processing > Translation

The mRNA surveillance pathway is a quality control mechanism that detects and degrades abnormal mRNAs. These pathways include nonsense-mediated mRNA decay (NMD), nonstop mRNA decay (NSD), and no-go decay (NGD). NMD is a mechanism that eliminates mRNAs containing premature translation-termination codons (PTCs). In vertebrates, PTCs trigger efficient NMD when located upstream of an exon junction complex (EJC). Upf3, together with Upf1 and Upf2, may signal the presence of the PTC to the 5'end of the transcript, resulting in decapping and rapid exonucleolytic digestion of the mRNA. In the NSD pathway, which targets mRNAs lacking termination codons, the ribosome is believed to translate through the 3' untranslated region and stall at the end of the poly(A) tail. NSD involves an eRF3-like protein, Ski7p, which is hypothesized to bind the empty A site of the ribosome and recruit the exosome to degrade the mRNA from the 3' end. NGD targets mRNAs with stalls in translation elongation for endonucleolytic cleavage in a process involving the Dom34 and Hbs1 proteins.
